# Folate transport and metabolism - Lycorma delicatula (spotted lanternfly)
KEGG pathway lda04981
Organism: Lycorma delicatula (spotted lanternfly) (Eukaryotes > Animals > Insects > other Insecta)
Genes are placed on KEGG's reference pathway by orthology. The organism may not use every step.
Only part of this genome's gene assignments is listed here.
Class: Organismal Systems > Digestive system

Genes:
- 142319469: homocysteine S-methyltransferase [K00547; EC 2.1.1.10]
- 142327690: folylpolyglutamate synthase, mitochondrial-like isoform X1 [K01930; EC 6.3.2.17]
- Mthfs (142322000): 5-formyltetrahydrofolate cyclo-ligase [K01934; EC 6.3.3.2]
- 142317695: ATP-binding cassette, subfamily C (CFTR/MRP), member 1 [K05665; EC 7.6.2.3]
- MRP (142326308): ATP-binding cassette, subfamily C (CFTR/MRP), member 1 [K05665; EC 7.6.2.3]
- 142326451: ATP-binding cassette, subfamily C (CFTR/MRP), member 5 [K05668]
- 142332913: ATP-binding cassette subfamily C member 4-like isoform X1 [K05673]
- 142333215: ATP-binding cassette sub-family C member 4-like [K05673]
- 142333290: ATP-binding cassette sub-family C member 4-like [K05673]
- 142333482: putative multidrug resistance-associated protein lethal(2)03659 isoform X1 [K05673]
- E23 (142331941): ATP-binding cassette, subfamily G (WHITE), member 2 [K05681]
- 142320156: folate receptor [K13649]
